Pathway: Porphyrin metabolism - Geoglobus acetivorans
KEGG pathway gac00860
Organism: Geoglobus acetivorans (Prokaryotes > Archaea > Methanobacteriota > Geoglobus)
The steps and any description are KEGG's general ones. This genome's genes are matched to them by orthology.
Class: Metabolism > Metabolism of cofactors and vitamins

Porphyrins are a group of chemical compounds with the backbone ring structure consisting of four linked pyrrole units. Metal complexes of porphyrins, as well as those of corrinoids with the one-carbon shorter ring structure, play important biological roles. They include iron-containing heme, magnesium-containing chlorophyll, nickel-containing coenzyme F430 and cobalt-containing cobamide (such as vitamin B12 coenzyme) as shown in this map.

Cobalamin biosynthesis, anaerobic, uroporphyrinogen III => sirohydrochlorin => cobyrinate a,c-diamide (module M00924, partly present):
1) Uroporphyrinogen III => Precorrin 2. 2 S-Adenosyl-L-methionine + Uroporphyrinogen III <=> 2 S-Adenosyl-L-homocysteine + Precorrin 2 (R03194, EC 2.1.1.107). Catalysed by uroporphyrin-III C-methyltransferase: GACE_0108, GACE_1800.
2) Precorrin 2 => Sirohydrochlorin. Precorrin 2 + NAD+ <=> Sirohydrochlorin + NADH + H+ (R03947, EC 1.3.1.76). Catalysed by precorrin-2 dehydrogenase: GACE_1260.
3) Sirohydrochlorin => Cobalt-sirohydrochlorin. Sirohydrochlorin + Cobalt ion <=> Cobalt-sirohydrochlorin + 2 H+ (R05807, EC 4.99.1.3). Catalysed by sirohydrochlorin cobaltochelatase: GACE_1799.
4) Cobalt-sirohydrochlorin => Cobalt-factor III. Cobalt-sirohydrochlorin + S-Adenosyl-L-methionine <=> Cobalt-factor III + S-Adenosyl-L-homocysteine (R05808, EC 2.1.1.151). Catalysed by precorrin-2/cobalt-factor-2 C20-methyltransferase: GACE_1795.
5) Cobalt-factor III => Cobalt-precorrin 4. S-Adenosyl-L-methionine + Cobalt-factor III + Reduced acceptor <=> S-Adenosyl-L-homocysteine + Cobalt-precorrin 4 + Acceptor (R11580, EC 2.1.1.272). Catalysed by precorrin-3B C17-methyltransferase / cobalt-factor III methyltransferase: GACE_1792.
6) Cobalt-precorrin 4 => Cobalt-precorrin 5A. Cobalt-precorrin 4 + S-Adenosyl-L-methionine <=> Cobalt-precorrin 5A + S-Adenosyl-L-homocysteine (R05810, EC 2.1.1.271). Catalysed by precorrin-4/cobalt-precorrin-4 C11-methyltransferase: GACE_1794.
7) Cobalt-precorrin 5A => Cobalt-precorrin 5B. Cobalt-precorrin 5A + H2O <=> Cobalt-precorrin 5B + Acetaldehyde (R07772, EC 3.7.1.12). Catalysed by cobalt-precorrin 5A hydrolase: GACE_1793.
8) Cobalt-precorrin 5B => Cobalt-precorrin 6. Cobalt-precorrin 5B + S-Adenosyl-L-methionine <=> Cobalt-precorrin 6 + S-Adenosyl-L-homocysteine (R07773, EC 2.1.1.195). Catalysed by cobalt-precorrin-5B (C1)-methyltransferase: GACE_1790.
9) Cobalt-precorrin 6 => Cobalt-dihydro-precorrin 6. Reaction R05812. No gene is listed for this step.
10) Cobalt-dihydro-precorrin 6 => Cobalt-precorrin 7. Cobalt-dihydro-precorrin 6 + S-Adenosyl-L-methionine <=> Cobalt-precorrin 7 + S-Adenosyl-L-homocysteine + CO2 (R07774, EC 2.1.1.196). Catalysed by cobalt-precorrin-6B (C15)-methyltransferase: GACE_1796.
11) Cobalt-precorrin 7 => Cobalt-precorrin 8. Cobalt-precorrin 7 + S-Adenosyl-L-methionine <=> Cobalt-precorrin 8 + S-Adenosyl-L-homocysteine (R07775, EC 2.1.1.289). Catalysed by cobalt-precorrin-7 (C5)-methyltransferase: GACE_1798.
12) Cobalt-precorrin 8 <=> Cobyrinate (R05814, EC 5.4.99.60). Catalysed by precorrin-8X/cobalt-precorrin-8 methylmutase: GACE_1791.
13) Cobyrinate => Cob(II)yrinate a,c diamide. Cobyrinate + 2 L-Glutamine + 2 ATP + 2 H2O <=> Cob(II)yrinate a,c diamide + 2 L-Glutamate + 2 ADP + 2 Orthophosphate (R05815, EC 6.3.5.11). Catalysed by cobyrinic acid a,c-diamide synthase: GACE_1805.

Siroheme biosynthesis, glutamyl-tRNA => siroheme (module M00846, partly present):
1) L-Glutamyl-tRNA(Glu) => (S)-4-Amino-5-oxopentanoate. L-Glutamyl-tRNA(Glu) + NADPH + H+ <=> (S)-4-Amino-5-oxopentanoate + tRNA(Glu) + NADP+ (R04109, EC 1.2.1.70). Catalysed by glutamyl-tRNA reductase: GACE_0112.
2) (S)-4-Amino-5-oxopentanoate => 5-Aminolevulinate. 5-Aminolevulinate <=> (S)-4-Amino-5-oxopentanoate (R02272, EC 5.4.3.8). Catalysed by glutamate-1-semialdehyde 2,1-aminomutase: GACE_0110.
3) 5-Aminolevulinate => Porphobilinogen. 2 5-Aminolevulinate <=> Porphobilinogen + 2 H2O (R00036, EC 4.2.1.24). Catalysed by porphobilinogen synthase: GACE_0111.
4) Porphobilinogen => Hydroxymethylbilane. 4 Porphobilinogen + H2O <=> Hydroxymethylbilane + 4 Ammonia (R00084, EC 2.5.1.61). Catalysed by hydroxymethylbilane synthase: GACE_0109.
5) Hydroxymethylbilane => Uroporphyrinogen III. Hydroxymethylbilane <=> Uroporphyrinogen III + H2O (R03165, EC 4.2.1.75). Catalysed by uroporphyrinogen-III synthase: GACE_1786.
6) Uroporphyrinogen III => Precorrin 2. Reaction R03194 (GACE_0108, GACE_1800), as in step 1 of module M00924.
7) Precorrin 2 => Sirohydrochlorin. Reaction R03947 (GACE_1260), as in step 2 of module M00924.
8) Sirohydrochlorin => Siroheme. Reaction R02864. No gene is listed for this step.

Cobalamin biosynthesis, aerobic, uroporphyrinogen III => precorrin 2 => cobyrinate a,c-diamide (module M00925, partly present):
1) Uroporphyrinogen III => Precorrin 2. Reaction R03194 (GACE_0108, GACE_1800), as in step 1 of module M00924.
2) Precorrin 2 => Precorrin 3A. S-Adenosyl-L-methionine + Precorrin 2 <=> S-Adenosyl-L-homocysteine + Precorrin 3A + H+ (R03948, EC 2.1.1.130). Catalysed by precorrin-2/cobalt-factor-2 C20-methyltransferase: GACE_1795.
3) Precorrin 3A => Precorrin 3B. Reaction R05217. No gene is listed for this step.
4) Precorrin 3B => Precorrin 4. S-Adenosyl-L-methionine + Precorrin 3B <=> S-Adenosyl-L-homocysteine + Precorrin 4 (R05180, EC 2.1.1.131). Catalysed by precorrin-3B C17-methyltransferase / cobalt-factor III methyltransferase: GACE_1792.
5) Precorrin 4 => Precorrin 5. S-Adenosyl-L-methionine + Precorrin 4 <=> S-Adenosyl-L-homocysteine + Precorrin 5 (R05181, EC 2.1.1.133). Catalysed by precorrin-4/cobalt-precorrin-4 C11-methyltransferase: GACE_1794.
6) Precorrin 5 => Precorrin 6X. Reaction R05219. No gene is listed for this step.
7) Precorrin 6X => Precorrin 6Y. Reaction R05150. No gene is listed for this step.
8) Precorrin 6Y => Precorrin 8X. Reaction R05149. No gene is listed for this step.
9) Precorrin 8X <=> Hydrogenobyrinate (R05177, EC 5.4.99.61). Catalysed by precorrin-8X/cobalt-precorrin-8 methylmutase: GACE_1791.
10) Hydrogenobyrinate => Hydrogenobyrinate a,c diamide. Hydrogenobyrinate + 2 L-Glutamine + 2 ATP + 2 H2O <=> Hydrogenobyrinate a,c diamide + 2 Orthophosphate + 2 L-Glutamate + 2 ADP (R05224, EC 6.3.5.9). Catalysed by cobyrinic acid a,c-diamide synthase: GACE_1805.
11) Hydrogenobyrinate a,c diamide => Cob(II)yrinate a,c diamide. Reaction R05227. No gene is listed for this step.

Heme biosynthesis, archaea, siroheme => heme (module M00847, partly present):
1) Siroheme => 12,18-Didecarboxysiroheme. Reaction R12000. No gene is listed for this step.
2) 12,18-Didecarboxysiroheme <=> Fe-coproporphyrin III (R12001). Catalysed by Fe-coproporphyrin III synthase: GACE_1532.
3) Fe-coproporphyrin III => Heme. Fe-coproporphyrin III + 2 S-Adenosyl-L-methionine <=> Heme + 2 CO2 + 2 5'-Deoxyadenosine + 2 L-Methionine (R12002, EC 1.3.98.6). Catalysed by AdoMet-dependent heme synthase: GACE_0004.

Further reactions:
  L-Glutamate => L-Glutamyl-tRNA(Glu). tRNA(Glu) + L-Glutamate + ATP <=> L-Glutamyl-tRNA(Glu) + Diphosphate + AMP (R05578, EC 6.1.1.17). Catalysed by glutamyl-tRNA synthetase: GACE_1336.
  Cob(II)yrinate a,c diamide => Adenosyl cobyrinate a,c diamide. 2 ATP + 2 Cob(II)yrinate a,c diamide + [Reduced NADPH---hemoprotein reductase] <=> 2 Triphosphate + 2 Adenosyl cobyrinate a,c diamide + [Oxidized NADPH---hemoprotein reductase] (R12184, EC 2.5.1.17). Catalysed by cob(I)alamin adenosyltransferase: GACE_2169.
  Adenosyl cobyrinate a,c diamide => Adenosyl cobyrinate hexaamide. Adenosyl cobyrinate a,c diamide + 4 L-Glutamine + 4 ATP + 4 H2O <=> Adenosyl cobyrinate hexaamide + 4 L-Glutamate + 4 Orthophosphate + 4 ADP (R05225, EC 6.3.5.10). Catalysed by adenosylcobyric acid synthase: GACE_0719.
  Adenosyl cobinamide phosphate => Adenosine-GDP-cobinamide. Adenosyl cobinamide phosphate + GTP <=> Adenosine-GDP-cobinamide + Diphosphate (R05222, EC 2.7.7.62). Catalysed by adenosylcobinamide-phosphate guanylyltransferase: GACE_0409.
  Adenosine-GDP-cobinamide + alpha-Ribazole => Cobamide coenzyme. Cobamide coenzyme + GMP <=> Adenosine-GDP-cobinamide + alpha-Ribazole (R05223, EC 2.7.8.26). Catalysed by adenosylcobinamide-GDP ribazoletransferase: GACE_0408.
  Cob(I)yrinate a,c diamide => Adenosyl cobyrinate a,c diamide. Cob(I)yrinate a,c diamide + ATP <=> Adenosyl cobyrinate a,c diamide + Triphosphate (R05220, EC 2.5.1.17). Catalysed by cob(I)alamin adenosyltransferase: GACE_2169.
  Adenosyl cobinamide => Adenosyl cobyrinate hexaamide. Adenosyl cobyrinate hexaamide + (R)-1-Aminopropan-2-ol <=> Adenosyl cobinamide + H2O (R05226, EC 3.5.1.90). Catalysed by adenosylcobinamide hydrolase: GACE_1857.
  Cob(I)alamin => Cobamide coenzyme. ATP + Cob(I)alamin <=> Triphosphate + Cobamide coenzyme (R01492, EC 2.5.1.17). Catalysed by cob(I)alamin adenosyltransferase: GACE_2169.
  L-Threonine O-3-phosphate => D-1-Aminopropan-2-ol O-phosphate. L-Threonine O-3-phosphate <=> D-1-Aminopropan-2-ol O-phosphate + CO2 (R06530, EC 4.1.1.81). Catalysed by threonine-phosphate decarboxylase: GACE_0308.
  Cobinamide => Adenosyl cobinamide. ATP + Cobinamide <=> Triphosphate + Adenosyl cobinamide (R07268, EC 2.5.1.17). Catalysed by cob(I)alamin adenosyltransferase: GACE_2169.
